Fatty acids biosynthesis in Chondromyces crocatus Cm c5

Genome GCF_001189295.1 (Myxococcota); 14 of 15 orthologous groups present.

- AccA, Acetyl-CoA carboxylase alpha subunit (COG0825; EC 6.4.1.2): CMC5_RS04565 (WP_050429268.1, 316 aa)
  hydrogencarbonate + acetyl-CoA + ATP = malonyl-CoA + ADP + phosphate + H(+)
- AccB, Biotin carboxyl carrier protein (COG0511): CMC5_RS25160 (WP_218920061.1, 156 aa)
- AccC, Biotin carboxylase (COG0439; EC 6.3.4.14): CMC5_RS18185 (WP_050431616.1, 410 aa)
  N(6)-biotinyl-L-lysyl-[protein] + hydrogencarbonate + ATP = N(6)-carboxybiotinyl-L-lysyl-[protein] + ADP + phosphate + H(+)
- AccD, Acetyl-CoA carboxylase beta subunit (COG0777; EC 6.4.1.2): CMC5_RS14380 (WP_050430957.1, 285 aa), CMC5_RS39775 (WP_218920207.1, 316 aa)
  hydrogencarbonate + acetyl-CoA + ATP = malonyl-CoA + ADP + phosphate + H(+)
- FabD, Malonyl CoA-acyl carrier protein transacylase (COG0331; EC 2.3.1.39): CMC5_RS20250 (WP_050431957.1, 311 aa), CMC5_RS27005 (WP_050433123.1, 1876 aa), CMC5_RS39790 (WP_082363263.1, 309 aa)
  holo-[ACP] + malonyl-CoA = malonyl-[ACP] + CoA
- FabH, 3-oxoacyl-[acyl-carrier-protein] synthase III (COG0332; EC 2.3.1.41;EC 2.3.1.180): CMC5_RS04040 (WP_050429179.1, 343 aa), CMC5_RS05450 (WP_050429421.1, 327 aa), CMC5_RS15540 (WP_245678453.1, 333 aa), CMC5_RS20245 (WP_050431956.1, 327 aa), CMC5_RS29475 (WP_245677814.1, 333 aa), CMC5_RS29850 (WP_050433581.1, 332 aa), CMC5_RS31590 (WP_050433881.1, 369 aa), CMC5_RS32375 (WP_050434021.1, 372 aa)
  a fatty acyl-[ACP] + malonyl-[ACP] + H(+) = a 3-oxoacyl-[ACP] + holo-[ACP] + CO2; malonyl-[ACP] + acetyl-CoA + H(+) = 3-oxobutanoyl-[ACP] + CO2 + CoA
- FabG, 3-oxoacyl-[acyl-carrier-protein] reductase (COG1028; EC 1.1.1.100): CMC5_RS00990 (WP_050428657.1, 266 aa), CMC5_RS06980 (WP_050429673.1, 296 aa), CMC5_RS09370 (WP_050435810.1, 249 aa), CMC5_RS10255 (WP_050430226.1, 275 aa), CMC5_RS10470 (WP_050430267.1, 250 aa), CMC5_RS11705 (WP_050430484.1, 251 aa), CMC5_RS11745 (WP_050430491.1, 2173 aa), CMC5_RS11755 (WP_050430493.1, 482 aa), CMC5_RS11765 (WP_050430494.1, 236 aa), CMC5_RS11770 (WP_063796262.1, 237 aa), CMC5_RS13815 (WP_050430854.1, 327 aa), CMC5_RS14770 (WP_082362498.1, 2590 aa), CMC5_RS14775 (WP_063796277.1, 1899 aa), CMC5_RS14780 (WP_063796278.1, 1878 aa), CMC5_RS14810 (WP_050431043.1, 2963 aa), CMC5_RS14815 (WP_050431044.1, 1894 aa), CMC5_RS16260 (WP_050435924.1, 255 aa), CMC5_RS16565 (WP_050431347.1, 259 aa), CMC5_RS17050 (WP_050431432.1, 262 aa), CMC5_RS17240 (WP_050431461.1, 253 aa), CMC5_RS17900 (WP_050431565.1, 1810 aa), CMC5_RS18375 (WP_218920285.1, 253 aa), CMC5_RS19985 (WP_050431911.1, 285 aa), CMC5_RS20255 (WP_050431958.1, 248 aa), CMC5_RS21420 (WP_050432163.1, 274 aa), CMC5_RS21655 (WP_156338774.1, 264 aa), CMC5_RS23435 (WP_050432507.1, 2198 aa), CMC5_RS23930 (WP_050432595.1, 1923 aa), CMC5_RS23935 (WP_050432596.1, 1794 aa), CMC5_RS23940 (WP_063796633.1, 1910 aa), CMC5_RS26215 (WP_050432979.1, 2886 aa), CMC5_RS26235 (WP_050432983.1, 1868 aa), CMC5_RS26295 (WP_050432994.1, 252 aa), CMC5_RS26400 (WP_050433012.1, 256 aa), CMC5_RS26955 (WP_050433113.1, 2172 aa), CMC5_RS26960 (WP_050433114.1, 3403 aa), CMC5_RS26965 (WP_050433115.1, 2222 aa), CMC5_RS26975 (WP_050433117.1, 2178 aa), CMC5_RS27010 (WP_050433124.1, 3127 aa), CMC5_RS27260 (WP_050433148.1, 250 aa), CMC5_RS27885 (WP_245677782.1, 274 aa), CMC5_RS28395 (WP_281180735.1, 555 aa), CMC5_RS28815 (WP_050433404.1, 281 aa), CMC5_RS31650 (WP_050433892.1, 251 aa), CMC5_RS31655 (WP_050433893.1, 257 aa), CMC5_RS32115 (WP_050433974.1, 254 aa), CMC5_RS32650 (WP_050436259.1, 284 aa), CMC5_RS35995 (WP_050434641.1, 1019 aa), CMC5_RS39105 (WP_050436389.1, 291 aa), CMC5_RS41705 (WP_063796354.1, 6255 aa), CMC5_RS44865 (WP_156338820.1, 4182 aa), CMC5_RS44890 (WP_050432598.1, 4780 aa), CMC5_RS44955 (WP_063796657.1, 3469 aa), CMC5_RS44960 (WP_050433055.1, 6627 aa), CMC5_RS48670 (WP_050433204.1, 756 aa), CMC5_RS48830 (WP_082363233.1, 70 aa)
  a (3R)-hydroxyacyl-[ACP] + NADP(+) = a 3-oxoacyl-[ACP] + NADPH + H(+)
- FabA, 3-hydroxymyristoyl/3-hydroxydecanoyl-[acyl carrier protein] dehydratase (COG0764; EC 4.2.1.59): CMC5_RS12370 (WP_050430600.1, 191 aa), CMC5_RS30390 (WP_082362939.1, 155 aa)
  a (3R)-hydroxyacyl-[ACP] = a (2E)-enoyl-[ACP] + H2O
- FabB, 3-oxoacyl-[acyl-carrier-protein] synthase (COG0304; EC 2.3.1.41): CMC5_RS05645 (WP_156338243.1, 367 aa), CMC5_RS20265 (WP_050431960.1, 414 aa), CMC5_RS22380 (WP_050432326.1, 382 aa), CMC5_RS30260 (WP_050433655.1, 433 aa), CMC5_RS36355 (WP_050434707.1, 625 aa), CMC5_RS36365 (WP_082363119.1, 756 aa)
  a fatty acyl-[ACP] + malonyl-[ACP] + H(+) = a 3-oxoacyl-[ACP] + holo-[ACP] + CO2
- PaaJ, Acetyl-CoA acetyltransferase (COG0183; EC 2.3.1.9): CMC5_RS00460 (WP_050428562.1, 428 aa), CMC5_RS02760 (WP_050428956.1, 399 aa), CMC5_RS07345 (WP_050429735.1, 403 aa), CMC5_RS17800 (WP_082362571.1, 411 aa), CMC5_RS26275 (WP_050432991.1, 412 aa), CMC5_RS36000 (WP_050434642.1, 393 aa), CMC5_RS39225 (WP_050436392.1, 394 aa), CMC5_RS40195 (WP_179955505.1, 390 aa)
  2 acetyl-CoA = acetoacetyl-CoA + CoA
- FadB, 3-hydroxyacyl-CoA dehydrogenase (COG1250; EC 1.1.1.35): CMC5_RS00465 (WP_218920214.1, 650 aa), CMC5_RS26240 (WP_179955482.1, 282 aa), CMC5_RS26375 (WP_050433008.1, 288 aa), CMC5_RS40190 (WP_050435367.1, 816 aa), CMC5_RS40585 (WP_245678165.1, 301 aa), CMC5_RS41290 (WP_050435567.1, 295 aa)
  a (3S)-3-hydroxyacyl-CoA + NAD(+) = a 3-oxoacyl-CoA + NADH + H(+)
- CaiD, Enoyl-CoA hydratase/carnithine racemase (COG1024; EC 4.2.1.17;EC 4.2.1.149): CMC5_RS00465 (WP_218920214.1, 650 aa), CMC5_RS00870 (WP_050428638.1, 263 aa), CMC5_RS03105 (WP_082362196.1, 278 aa), CMC5_RS09655 (WP_050430122.1, 258 aa), CMC5_RS10935 (WP_050430351.1, 266 aa), CMC5_RS12665 (WP_050430653.1, 549 aa), CMC5_RS14795 (WP_050431040.1, 267 aa), CMC5_RS14800 (WP_050431041.1, 262 aa), CMC5_RS15600 (WP_050431178.1, 263 aa), CMC5_RS15785 (WP_050431210.1, 262 aa), CMC5_RS17225 (WP_082362559.1, 324 aa), CMC5_RS29440 (WP_050433515.1, 355 aa), CMC5_RS34535 (WP_245677999.1, 250 aa), CMC5_RS36185 (WP_050436339.1, 259 aa), CMC5_RS36375 (WP_050434709.1, 263 aa), CMC5_RS38855 (WP_050435133.1, 261 aa), CMC5_RS40190 (WP_050435367.1, 816 aa), CMC5_RS41285 (WP_050435566.1, 263 aa)
  (1) a 4-saturated-(3S)-3-hydroxyacyl-CoA = a (3E)-enoyl-CoA + H2O. (2) a (3S)-3-hydroxyacyl-CoA = a (2E)-enoyl-CoA + H2O; (R)-carnitinyl-CoA = crotonobetainyl-CoA + H2O
- CaiA, Acyl-CoA dehydrogenase (COG1960; EC 1.3.99.-): CMC5_RS02075 (WP_050428836.1, 575 aa), CMC5_RS06555 (WP_050429603.1, 367 aa), CMC5_RS06795 (WP_050429643.1, 384 aa), CMC5_RS13510 (WP_050430799.1, 598 aa), CMC5_RS16160 (WP_050431277.1, 558 aa), CMC5_RS17195 (WP_050431455.1, 395 aa), CMC5_RS17220 (WP_179955524.1, 427 aa), CMC5_RS17825 (WP_050431551.1, 398 aa), CMC5_RS19725 (WP_050431865.1, 382 aa), CMC5_RS20725 (WP_050432037.1, 620 aa), CMC5_RS22205 (WP_050432294.1, 332 aa), CMC5_RS26250 (WP_050432986.1, 377 aa), CMC5_RS26365 (WP_050433006.1, 380 aa), CMC5_RS26840 (WP_245677772.1, 412 aa), CMC5_RS29635 (WP_050433551.1, 382 aa), CMC5_RS29660 (WP_050433555.1, 378 aa), CMC5_RS30440 (WP_050433683.1, 379 aa), CMC5_RS31495 (WP_050433863.1, 387 aa), CMC5_RS34525 (WP_050434383.1, 389 aa), CMC5_RS35155 (WP_050434498.1, 397 aa), CMC5_RS41105 (WP_050435536.1, 394 aa), CMC5_RS41110 (WP_050435537.1, 384 aa)
- AcpP, Acyl carrier protein (COG0236): CMC5_RS00075 (WP_050428498.1, 2512 aa), CMC5_RS00080 (WP_050428499.1, 2170 aa), CMC5_RS01325 (WP_050428717.1, 1616 aa), CMC5_RS02910 (WP_245678256.1, 88 aa), CMC5_RS06545 (WP_245678328.1, 97 aa), CMC5_RS11755 (WP_050430493.1, 482 aa), CMC5_RS14770 (WP_082362498.1, 2590 aa), CMC5_RS14775 (WP_063796277.1, 1899 aa), CMC5_RS14805 (WP_050431042.1, 83 aa), CMC5_RS14810 (WP_050431043.1, 2963 aa), CMC5_RS17895 (WP_050431564.1, 1711 aa), CMC5_RS20215 (WP_050431952.1, 85 aa), CMC5_RS20260 (WP_050431959.1, 82 aa), CMC5_RS20580 (WP_082362653.1, 8158 aa), CMC5_RS21120 (WP_050432111.1, 1105 aa), CMC5_RS23430 (WP_050432506.1, 1118 aa), CMC5_RS23930 (WP_050432595.1, 1923 aa), CMC5_RS23935 (WP_050432596.1, 1794 aa), CMC5_RS23940 (WP_063796633.1, 1910 aa), CMC5_RS26215 (WP_050432979.1, 2886 aa), CMC5_RS26225 (WP_050432981.1, 1411 aa), CMC5_RS26230 (WP_050432982.1, 1873 aa), CMC5_RS26235 (WP_050432983.1, 1868 aa), CMC5_RS26350 (WP_050433004.1, 3478 aa), CMC5_RS26355 (WP_050433005.1, 1127 aa), CMC5_RS26385 (WP_050433010.1, 2600 aa), CMC5_RS26390 (WP_245677768.1, 2194 aa), CMC5_RS26630 (WP_050433053.1, 3121 aa), CMC5_RS26960 (WP_050433114.1, 3403 aa), CMC5_RS26965 (WP_050433115.1, 2222 aa), CMC5_RS26970 (WP_050433116.1, 1411 aa), CMC5_RS26975 (WP_050433117.1, 2178 aa), CMC5_RS26980 (WP_050433118.1, 1580 aa), CMC5_RS26985 (WP_050433119.1, 2946 aa), CMC5_RS26990 (WP_050433120.1, 1620 aa), CMC5_RS27010 (WP_050433124.1, 3127 aa), CMC5_RS30255 (WP_050433654.1, 83 aa), CMC5_RS32635 (WP_218920112.1, 2210 aa), CMC5_RS35275 (WP_063796402.1, 1676 aa), CMC5_RS35280 (WP_050434519.1, 1685 aa), CMC5_RS36370 (WP_050436342.1, 88 aa), CMC5_RS38765 (WP_050435116.1, 88 aa), CMC5_RS41705 (WP_063796354.1, 6255 aa), CMC5_RS43050 (WP_156338878.1, 1559 aa), CMC5_RS44865 (WP_156338820.1, 4182 aa), CMC5_RS44890 (WP_050432598.1, 4780 aa), CMC5_RS44955 (WP_063796657.1, 3469 aa), CMC5_RS44960 (WP_050433055.1, 6627 aa)
Not found in this genome: FabI (COG0623)
